Organism: Mesobacillus foraminis. Proteins placed by automatic annotation (unreviewed entries).

Member: galactokinase (EC 2.7.1.6). Genes: galK (EV146_103215, A0A4R2BJN7)
  alpha-D-galactose + ATP = alpha-D-galactose 1-phosphate + ADP + H(+) [RHEA:13553]
Member: UDP-glucose--hexose-1-phosphate uridylyltransferase (EC 2.7.7.12). Genes: galT (EV146_103217, A0A4R2BKZ8)
  alpha-D-galactose 1-phosphate + UDP-alpha-D-glucose = alpha-D-glucose 1-phosphate + UDP-alpha-D-galactose [RHEA:13989]
Member: UDP-glucose 4-epimerase (EC 5.1.3.2). Genes: EV146_112108 (A0A4R2B5K4), EV146_11126 (A0A4R2B9A2), EV146_103216 (A0A4R2BJB2)
  UDP-alpha-D-glucose = UDP-alpha-D-galactose [RHEA:22168]

Pathway: galactose metabolism (carbohydrate metabolism) in Mesobacillus foraminis.
